Pathway: Histidine metabolism - Carnobacterium maltaromaticum
KEGG pathway cml00340
Organism: Carnobacterium maltaromaticum (Prokaryotes > Bacteria > Bacilli > Carnobacterium)
The steps and any description are KEGG's general ones. This genome's genes are matched to them by orthology.
Class: Metabolism > Amino acid metabolism

## Reactions
  L-Histidinol phosphate => L-Histidinol. L-Histidinol phosphate + H2O <=> L-Histidinol + Orthophosphate (R03013, EC 3.1.3.15). Catalysed by histidinol-phosphatase (PHP family): hisK2 (BN424_3233).
  L-Histidine => Urocanate. L-Histidine <=> Urocanate + Ammonia (R01168, EC 4.3.1.3). Catalysed by histidine ammonia-lyase: hutH (BN424_861).
  L-Glutamate + L-Cysteine => gamma-L-Glutamyl-L-cysteine. ATP + L-Glutamate + L-Cysteine <=> ADP + Orthophosphate + gamma-L-Glutamyl-L-cysteine (R00894, EC 6.3.2.2). Catalysed by glutamate---cysteine ligase: gshAB (BN424_2325).
